Klebsiella pneumoniae WCHKP095845
=================================

Carbohydrate-active enzymes of this genome, by CAZy family (locus or protein name [GenBank protein]).
Taxonomy ID: 573
Lineage: cellular organisms; Bacteria; Pseudomonadati; Pseudomonadota; Gammaproteobacteria; Enterobacterales; Enterobacteriaceae; Klebsiella; complex; Klebsiella pneumoniae
Glycoside Hydrolases (GH) in 62 proteins; GlycosylTransferases (GT) in 46 proteins; Polysaccharide Lyases (PL) in 1 proteins; Carbohydrate Esterases (CE) in 5 proteins; Carbohydrate-Binding Modules (CBM) in 12 proteins

GH1 (8): BT110_19065 [AXU03672.1]; BT110_05650 [AXU01213.1]; BT110_07035 [AXU01475.1]; BT110_06945 [AXU01458.1]; BT110_10035 [AXU02016.1]; BT110_08685 [AXU01773.1]; BT110_13585 [AXU02653.1]; BT110_06070 [AXU01291.1]
GH2 (2): BT110_00895 [AXU00326.1]; BT110_15425 [AXU02996.1]
GH3 (2): BT110_17750 [AXU03432.1]; BT110_10070 (BglX) [AXU02021.1]
GH4 (7): BT110_25480 [AXU04820.1]; BT110_24760 [AXU05400.1]; BT110_17075 [AXU03305.1]; BT110_01545 [AXU00445.1]; BT110_16620 [AXU03218.1]; BT110_15015 [AXU02919.1]; BT110_01915 [AXU00517.1]
GH5+CBM35 (1): BT110_06940 [AXU01457.1]
GH8 (2): BT110_02635 [AXU00649.1]; BT110_02595 [AXU00642.1]
GH13 (4): BT110_24750 (TreC) [AXU04689.1]; BT110_02325 [AXU00596.1]; BT110_10840 [AXU02157.1]; BT110_14265 [AXU02782.1]
GH18 (1): BT110_17245 [AXU03338.1]
GH19 (1): BT110_08620 [AXU01761.1]
GH23 (5): BT110_25800 [AXU04880.1]; BT110_23615 [AXU05390.1]; BT110_11745 [AXU02323.1]; BT110_05295 [AXU01144.1]; BT110_08095 (MltF) [AXU01665.1]
GH23+CBM50+CBM50 (1): BT110_22365 [AXU04266.1]
GH24 (2): BT110_11175 [AXU05273.1]; BT110_07665 [AXU05241.1]
GH31 (2): BT110_19040 [AXU03667.1]; BT110_01905 [AXU00515.1]
GH32 (2): BT110_20890 [AXU03998.1]; BT110_06010 [AXU05232.1]
GH36 (1): BT110_27195 [AXU05122.1]
GH37 (2): BT110_11755 [AXU02325.1]; BT110_02710 (TreF) [AXU00663.1]
GH42 (1): BT110_21335 [AXU04078.1]
GH43 (1): BT110_22950 [AXU04369.1]
GH43+CBM91 (1): BT110_24300 [AXU04612.1]
GH53 (1): BT110_21340 [AXU04079.1]
GH77 (1): BT110_03135 [AXU00745.1]
GH78 (1): BT110_13985 [AXU02729.1]
GH102 (1): BT110_06435 [AXU01360.1]
GH103 (1): BT110_07120 [AXU01492.1]
GH105 (1): BT110_11010 [AXU02186.1]
GH186 (2): BT110_17970 [AXU03474.1]; BT110_13675 [AXU02671.1]
GHnc (3): BT110_02335 [AXU00597.1]; BT110_01315 [AXU00394.1]; BT110_17795 (YceG) [AXU03441.1]
GT2 (15): BT110_25430 (PgaC) [AXU04811.1]; BT110_02155 [AXU00562.1]; BT110_02575 (BcsA) [AXU00638.1]; BT110_10390 [AXU02081.1]; BT110_02830 [AXU00685.1]; BT110_10460 [AXU02094.1]; BT110_10480 [AXU02098.1]; BT110_02130 [AXU00557.1]; BT110_02625 [AXU00648.1]; BT110_10385 [AXU02080.1]; BT110_02195 [AXU00570.1]; BT110_10375 [AXU02078.1]; BT110_02120 [AXU00555.1]; BT110_10470 [AXU02096.1]; BT110_17965 (MdoH) [AXU03473.1]
GT4 (4): BT110_02140 [AXU00559.1]; BT110_02165 [AXU00564.1]; BT110_10465 [AXU02095.1]; BT110_02135 [AXU00558.1]
GT4+GT2 (1): BT110_24320 [AXU04615.1]
GT5 (1): BT110_03090 [AXU00736.1]
GT9 (4): BT110_02145 (RfaQ) [AXU00560.1]; BT110_02170 (RfaC) [AXU00565.1]; BT110_17355 [AXU03359.1]; BT110_02175 (RfaF) [AXU00566.1]
GT19 (1): BT110_22525 [AXU04288.1]
GT20 (1): BT110_10995 [AXU02183.1]
GT26 (1): BT110_26710 [AXU05035.1]
GT28 (1): BT110_23050 [AXU04389.1]
GT30 (1): BT110_02125 [AXU00556.1]
GT35 (2): BT110_03095 [AXU00737.1]; BT110_03130 [AXU00744.1]
GT51 (4): BT110_22685 [AXU04319.1]; BT110_04000 [AXU00905.1]; BT110_08265 [AXU01698.1]; BT110_03230 [AXU00763.1]
GT56 (1): BT110_26720 [AXU05037.1]
GT83 (1): BT110_02845 [AXU00688.1]
GT111+GT8 (1): BT110_10450 [AXU02092.1]
GT119 (2): BT110_23055 (FtsW) [AXU04390.1]; BT110_20040 (RodA) [AXU03838.1]
GT120 (1): BT110_26715 [AXU05036.1]
GT121 (1): BT110_02160 [AXU00563.1]
GT130 (1): BT110_10395 [AXU02082.1]
PL22 (1): BT110_05985 [AXU01275.1]
CE4 (1): BT110_14525 (PuuE) [AXU02831.1]
CE4+GH153 (1): BT110_25425 (PgaB) [AXU05406.1]
CE8 (1): BT110_19400 [AXU03735.1]
CE9 (1): BT110_19870 [AXU03814.1]
CE11 (1): BT110_23020 [AXU04383.1]
CBM34+GH13 (1): BT110_21785 [AXU04165.1]
CBM41+CBM48+GH13 (1): BT110_22705 (PulA) [AXU04321.1]
CBM48+GH13 (2): BT110_03080 (GlgX) [AXU00734.1]; BT110_03075 [AXU00733.1]
CBM50 (4): BT110_05725 [AXU01228.1]; BT110_06755 (NlpD) [AXU01421.1]; BT110_11375 (MepM) [AXU02256.1]; BT110_14790 (LysM) [AXU02878.1]